Pectin biosynthesis in Mikania micrantha

Class: Glycan metabolism. Proteins placed by automatic annotation (unreviewed entries).

Other members. Genes: E3N88_46134 (A0A5N6L795), E3N88_45650 (A0A5N6L8N3), E3N88_34843 (A0A5N6M1Y7), E3N88_30222 (A0A5N6MLX8), E3N88_31354 (A0A5N6MPD1), E3N88_31248 (A0A5N6MRU7), E3N88_21984 (A0A5N6NAM2), E3N88_21971 (A0A5N6NAY1), E3N88_22031 (A0A5N6NB41), E3N88_22041 (A0A5N6NB48), E3N88_22144 (A0A5N6NB49), E3N88_20008 (A0A5N6NIE1), E3N88_20945 (A0A5N6NIJ3), E3N88_20068 (A0A5N6NIK2), E3N88_18885 (A0A5N6NN16), E3N88_19388 (A0A5N6NN35), E3N88_18883 (A0A5N6NPN0), E3N88_15373 (A0A5N6NXG4), E3N88_12527 (A0A5N6P737), E3N88_10499 (A0A5N6PBS8), E3N88_07903 (A0A5N6PFT1), E3N88_08712 (A0A5N6PJ98), E3N88_04708 (A0A5N6PXX7), E3N88_02625 (A0A5N6Q4H0), E3N88_02619 (A0A5N6Q4R7)
